# Nucleotide metabolism > pyrimidines > phosphotransfers > uridylate kinase (UMK)

Organism: Chenopodium quinoa
Source: MapMan bin assignment (MapMan store resource 546)

Genes assigned to this bin (7):
aur62016179-ra, aur62004725-ra, aur62034314-ra, aur62023645-ra, aur62035098-ra, aur62019173-ra, aur62022382-ra

Identifier: 6.2.3.1
Parent bin: Nucleotide metabolism > pyrimidines > phosphotransfers
